L-valine biosynthesis in Fonsecaea nubica

Class: Amino-acid biosynthesis. Proteins placed by automatic annotation (unreviewed entries).

Sub-pathway: L-valine from pyruvate
Step 1 of 4: acetolactate synthase (EC 2.2.1.6). Genes: AYO20_04480 (A0A178D440)
  2 pyruvate + H(+) = (2S)-2-acetolactate + CO2 [RHEA:25249]
Step 2 of 4: ketol-acid reductoisomerase (NADP(+)) (EC 1.1.1.86); ketol-acid reductoisomerase [NAD(P)(+)] (EC 1.1.1.383). Genes: AYO20_05806 (A0A178CZF1)
  (2R)-2,3-dihydroxy-3-methylbutanoate + NADP(+) = (2S)-2-acetolactate + NADPH + H(+) [RHEA:22068]
  (2R,3R)-2,3-dihydroxy-3-methylpentanoate + NADP(+) = (S)-2-ethyl-2-hydroxy-3-oxobutanoate + NADPH + H(+) [RHEA:13493]
Step 3 of 4: dihydroxy-acid dehydratase (EC 4.2.1.9). Genes: AYO20_09447 (A0A178CET7)
  (2R)-2,3-dihydroxy-3-methylbutanoate = 3-methyl-2-oxobutanoate + H2O [RHEA:24809]
  (2R,3R)-2,3-dihydroxy-3-methylpentanoate = (S)-3-methyl-2-oxopentanoate + H2O [RHEA:27694]
Step 3 of 4: dihydroxy-acid dehydratase (EC 4.2.1.9). Genes: AYO20_01977 (A0A178DC52)
  (2R,3R)-2,3-dihydroxy-3-methylpentanoate = (S)-3-methyl-2-oxopentanoate + H2O [RHEA:27694]
  (2R)-2,3-dihydroxy-3-methylbutanoate = 3-methyl-2-oxobutanoate + H2O [RHEA:24809]

Not placed at a step:
Other members. Genes: AYO20_06742 (A0A178CWY1)
